Pathway: Nitrogen metabolism - Flavihumibacter fluvii
KEGG pathway flc00910
Organism: Flavihumibacter fluvii (Prokaryotes > Bacteria > Bacteroidota > Flavihumibacter)
Genes are placed on KEGG's reference pathway by orthology. The organism may not use every step.
Class: Metabolism > Energy metabolism

## Assimilatory nitrate reduction, nitrate => ammonia (module M00531, partly present)
1) Nitrate => Nitrite. Nitrite + H2O + 2 Oxidized ferredoxin <=> Nitrate + 2 Reduced ferredoxin (R00791, EC 1.7.7.2). Catalysed by ferredoxin-nitrate reductase: KJS93_00575.
2) Nitrite => Ammonia. Ammonia + 3 NAD+ + 2 H2O <=> Nitrite + 3 NADH + 3 H+ (R00787, EC 1.7.1.15). Catalysed by nitrite reductase (NADH) large subunit: nirB (KJS93_00555); nitrite reductase (NADH) small subunit: nirD (KJS93_00560).

## Further reactions
* Nitrous oxide => Nitrogen. Nitrogen + 2 Ferricytochrome c + H2O <=> Nitrous oxide + 2 Ferrocytochrome c + 2 H+ (R02804, EC 1.7.2.4). Catalysed by nitrous-oxide reductase: nosZ (KJS93_01810).
* Ammonia => L-Glutamine. ATP + L-Glutamate + Ammonia <=> ADP + Orthophosphate + L-Glutamine (R00253, EC 6.3.1.2). Catalysed by glutamine synthetase: KJS93_09560, KJS93_11485.
* L-Glutamate <=> Ammonia. L-Glutamate + NAD+ + H2O <=> 2-Oxoglutarate + Ammonia + NADH + H+ (R00243, EC 1.4.1.3). Catalysed by glutamate dehydrogenase (NAD(P)+): KJS93_10855.
* L-Glutamate <=> Ammonia. L-Glutamate + NADP+ + H2O <=> 2-Oxoglutarate + Ammonia + NADPH + H+ (R00248, EC 1.4.1.13, 1.4.1.3). Catalysed by glutamate dehydrogenase (NAD(P)+): KJS93_10855; glutamate synthase (NADPH) large chain: gltB (KJS93_10530); glutamate synthase (NADPH) small chain: KJS93_10535.
* L-Glutamine => L-Glutamate. 2 L-Glutamate + NADP+ <=> L-Glutamine + 2-Oxoglutarate + NADPH + H+ (R00114, EC 1.4.1.13). Catalysed by glutamate synthase (NADPH) large chain: gltB; glutamate synthase (NADPH) small chain: KJS93_10535.
* CO2 => HCO3-. HCO3- + H+ <=> CO2 + H2O (R10092, EC 4.2.1.1). Catalysed by carbonic anhydrase: KJS93_14850, KJS93_19690, KJS93_19705, KJS93_02540.
* Nitric oxide => Oxygen + Nitrogen. 2 Nitric oxide <=> Nitrogen + Oxygen (R09996). Catalysed by nitric oxide dismutase: KJS93_17035.

## Other genes on the map
* KJS93_00570: NarK family nitrate/nitrite MFS transporter [K02575]
